A KEGG organism pathway
Organism: Anolis sagrei ordinatus (Brown anole) (Eukaryotes > Animals > Reptiles > Squamata)
The steps and any description are KEGG's general ones. This genome's genes are matched to them by orthology.

[Interactions and regulation (reference wiring, genes placed by orthology)]
Acetylcholine activates CHRM1 group (CHRM1, CHRM2, CHRM3, CHRM4, CHRM5).
L-Adrenaline/L-Noradrenaline activates ADRA1A group (ADRA1A, ADRA1D, ADRA2A, ADRA2B, ADRA2C, ADRB1, ADRB2, ADRB3, 132769058 [ADRA2A], 132765028 [ADRA2C]).
Dopamine activates DRD1 group (DRD1, DRD2, DRD3, DRD4, DRD5, 132769906 [DRD5], 132782602 [DRD5], 132782652 [DRD5]).
GHRL activates GHSR/132763149 [GHSR].
POMC activates MC2R group (MC2R, MC3R, MC4R, MC5R).
F2 group (F2, PLG, GZMA, 132764966 [PRSS1_2_3], 132765444 [PRSS1_2_3], 132767570 [PRSS1_2_3], 132767571 [PRSS1_2_3], 132780235 [PRSS1_2_3], 132780298 [PRSS1_2_3], 132780624 [PRSS1_2_3], 132780676 [PRSS1_2_3], 132780322 [CTSG], 132780323 [CTSG], 132781475 [CTSG], 132766987 [GZMA], 132767085 [GZMA], 132767118 [GZMA]) activates F2R group (F2R, F2RL1, F2RL2, 132766419 [F2R]).
132777280 [AVP] activates AVPR1A group (AVPR1A, AVPR1B, AVPR2, 132776238 [AVPR2]).
Anandamide/2-Arachidonoylglycerol activates CNR1/CNR2.
2-Acetyl-1-alkyl-sn-glycero-3-phosphocholine activates PTAFR.
CALCB/IAPP activates CALCR/CALCRL.
CRH/UCN3 activates CRHR1/CRHR2.
Calcitonin activates CALCR/CALCRL.
LYPD6/LYPD6B activates CHRNA1 group (CHRNA1, CHRNA2, CHRNA3, CHRNA4, CHRNA5, CHRNA6, CHRNA9, CHRNA10, CHRNB1, CHRNB2, CHRNB3, CHRNB4, CHRND, CHRNE, CHRNG, 132762611 [CHRNA7], 132762612 [CHRNA7], 132764205 [CHRNA7], 132768089 [CHRNA7]).
N-Acetylaspartylglutamate activates GRIN1 group (GRIN1, GRIN2A, GRIN2B, GRIN2C, GRIN2D, GRIN3A, GRIN3B).
4-Aminobutanoate activates GABRA3 group (GABRA3, GABRA6, GABRA1, GABRA5, GABRA2, GABRB2, GABRB3, GABRB1, GABRD, GABRG2, GABRG3, GABRG1, GABRP, GABRR1, GABRR3, 132776623 [GABRA], 132762925 [GABRE], 132771073 [GABRP], 132760793 [GABRR], 132762930 [GABRQ]).
Acetylcholine activates CHRNA1 group.
Serotonin activates HTR1B group (HTR1B, HTR1E, HTR1A, HTR1F, HTR1D, HTR2C, HTR2B, HTR2A, HTR4, HTR5A, HTR6, HTR7, 132777106 [HTR7]).
Histamine activates HRH1 group (HRH1, HRH2, HRH3, 132775329 [HRH2], 132779135 [HRH2], 132783339 [HRH3]).
Tyramine/Tryptamine/Octopamine activates TAAR2/132762064 [TAAR]/132774823 [TAAR].
MLN activates MLNR.
NMU/NMS activates NMUR2/132769788 [NMUR1]/132769789 [NMUR1].
NPFF/NPVF activates NPFFR1 group (NPFFR1, NPFFR2, 132763254 [NPFFR1], 132782499 [NPFFR1], 132782552 [NPFFR1]).
PRLH activates 132761834 [PRLHR] group (132761834 [PRLHR], 132769893 [PRLHR], 132770997 [PRLHR], 132782818 [PRLHR]).
PMCH activates 132768617 [MCHR1]/132780693 [MCHR1].
132775515 [GNRH] activates 132762532 [GNRHR]/132762737 [GNRHR].
TRH activates TRHR/132773169 [TRHR]/132783164 [TRHR].
132779439 [GIP] activates GIPR.
GCG activates GCGR/132781788 [GCGR].
GCG activates GLP1R/GLP2R.
ATP/UTP/ADP activates P2RX1 group (P2RX1, P2RX2, P2RX3, P2RX4, P2RX5, P2RX7, P2RX6).
L-Glutamate activates GRIA1 group (GRIA1, GRIA2, GRIA3, GRIA4, GRIK1, GRIK2, GRIK3, GRIK4, GRID1, GRID2, GRIN1, GRIN2A, GRIN2B, GRIN2C, GRIN2D, GRIN3A, GRIN3B).
L-Aspartate activates GRIA1 group.
L-Cysteate activates GRIA1 group.
L-Homocysteic acid activates GRIA1 group.
APELA activates APLNR/132781242 [APLNR].
AGT activates AGTR1/AGTR2/132775338 [AGTR2].
NPY/132779437 [PYY] activates NPY1R group (NPY1R, NPY2R, NPY4R2, NPY5R, GPR83, 132768945 [NPY2R], 132782752 [NPY4R], 132768912 [NPY6R], 132763128 [GPR83]).
NPW/NPB activates NPBWR1/NPBWR2.
NPS activates NPSR1.
FSHB/CGA activates FSHR.
TSHB/CGA activates TSHR.
GPHA2/GPHB5 activates TSHR.
Melatonin activates MTNR1A group (MTNR1A, MTNR1B, 132763120 [MTNR1A], 132768974 [MTNR1A]).
1-Acyl-sn-glycerol 3-phosphate activates LPAR4 group (LPAR4, LPAR1, LPAR2, LPAR3, 132766677 [LPAR4], 132772536 [LPAR4], 132763831 [LPAR3]).
ADCYAP1 activates ADCYAP1R1.
Glycine activates GLRA1 group (GLRA1, GLRA2, GLRA3, GLRB).
beta-Alanine activates GLRA1 group.
Taurine activates GLRA1 group.
N-Arachidonyldopamine activates 132763433 [TRPV1].
GRP activates NMBR group (NMBR, GRPR, 132763166 [BRS3], 132763220 [BRS3], 132763221 [BRS3]).
KNG1 activates 132762777 [BDKRB2].
C3 group (C3, 132765496 [C3], 132768035 [C3], 132768036 [C3], 132768040 [C3]) activates C3AR1.
Bombesin activates NMBR group.
NTS activates NTSR1.
POMC group (POMC, PENK, PDYN, PNOC) activates OPRD1 group (OPRD1, OPRK1, OPRM1, OPRL1).
Morphine activates OPRD1 group.
Endomorphin-1/Endomorphin-2 activates OPRD1 group.
Prostaglandin D2 activates 132762177 [PTGDR].
Prostaglandin E2 activates PTGER1 group (PTGER1, PTGER2, PTGER3, PTGER4).
Sphingosine 1-phosphate/Sphinganine 1-phosphate activates S1PR1 group (S1PR1, S1PR3, S1PR2, S1PR4, S1PR5).
Leukotriene B4 activates LTB4R/132783072 [LTB4R1]/132779318 [LTB4R2].
VIP activates VIPR2/132779027 [VIPR1]/132779806 [VIPR1].
N-Oleoyldopamine activates 132763433 [TRPV1].
Anandamide activates 132763433 [TRPV1].
Porphyrin activates TSPO2.
Palmitoylethanolamide activates 132763433 [TRPV1].
C5 activates C5AR1.
CCK activates CCKAR/CCKBR.
132775518 [OXT] activates OXTR.
SST/CORT/132764931 [CORT] activates SSTR1 group (SSTR1, SSTR2, SSTR3, SSTR5).
HCRT activates HCRTR2.
Prostaglandin F2alpha activates PTGFR.
Prostaglandin I2 activates PTGIR.
Thromboxane A2 activates TBXA2R.
AGT activates 132761103 [MAS1] group (132761103 [MAS1], 132762078 [MAS1], 132772884 [MAS1], 132775146 [MAS1], 132775229 [MAS1], 132775362 [MAS1], 132775470 [MAS1]).
RLN2/RLN3/INSL5 activates RXFP1 group (RXFP1, RXFP3, RXFP4, 132763194 [RXFP2]).
L-Glutamate/L-Aspartate/L-Cysteate activates GRM1 group (GRM1, GRM2, GRM3, GRM4, GRM5, GRM7, GRM8, 132767599 [GRM6]).
132779466 [GH] activates GHR.
Cortisol activates NR3C1.
Triiodothyronine/Thyroxine activates THRA/THRB.
EDN1/EDN3 activates EDNRA/EDNRB/132762973 [EDNRB].
GAL/132779387 [GAL] activates GALR1 group (GALR1, GALR2, GALR3, 132783066 [GALR1], 132780670 [GALR2]).
SPX/132761886 [SPX] activates GALR1 group.
TAC1 activates TACR1.
TAC1 activates TACR2.
TAC3 activates TACR3.
Adenosine activates ADORA1 group (ADORA1, ADORA2A, ADORA2B, 132773563 [ADORA3]).
ATP/UTP/ADP activates P2RY2 group (P2RY2, P2RY1, P2RY6, LPAR6, LPAR4, P2RY14, P2RY13, 132761859 [P2RY1], 132772595 [P2RY1], 132775387 [P2RY1], 132765009 [LPAR6], 132763005 [P2RY10], 132763161 [P2RY10], 132766677 [LPAR4], 132772536 [LPAR4], 132769864 [CXCR8], 132769865 [CXCR8], 132769989 [P2RY8], 132769990 [P2RY8], 132766540 [P2RY11], 132767904 [P2RY11]).
Leukotriene C4/Leukotriene D4/Leukotriene E4 activates CYSLTR1.
4-Aminobutanoate activates GABBR1/GABBR2/GPR156.
LEP activates LEPR.
PRL activates PRLR.
Progesterone activates PGRMC1/PGRMC2.
Progesterone activates PAQR6/PAQR9/132777481 [PAQR9].
Progesterone activates the complex of PGRMC1/PGRMC2 + TMEM97.

[Genes]
OGFRL1 (132760724): opioid growth factor receptor-like protein 1 isoform X1 [K27951]
HTR1B (132760748): 5-hydroxytryptamine receptor 1B [K04153]
CNR1 (132760786): cannabinoid receptor 1 [K04277]
GABRR1 (132760792): gamma-aminobutyric acid receptor subunit rho-1 [K05190]
132760793: gamma-aminobutyric acid receptor subunit rho [K05190]
GRIK2 (132760826): glutamate receptor ionotropic, kainate 2 isoform X1 [K05202]
NMBR (132761013): neuromedin-B receptor [K04168]
GRM1 (132761035): metabotropic glutamate receptor 1 isoform X1 [K04603]
VIP (132761068): VIP peptides [K05264]
OPRM1 (132761071): mu-type opioid receptor [K04215]
132761103: proto-oncogene Mas-like [K04303]
PLG (132761108): plasminogen [K01315; EC 3.4.21.7]
AGT (132761162): angiotensinogen [K09821]
CHRM3 (132761212): muscarinic acetylcholine receptor M3 isoform X1 [K04131]
GLP1R (132761318): glucagon-like peptide 1 receptor [K04581]
CHRNA2 (132761641): neuronal acetylcholine receptor subunit alpha-2 [K04804]
POMC (132761646): pro-opiomelanocortin [K05228]
GPHB5 (132761804): glycoprotein hormone beta-5 [K25484]
SSTR1 (132761824): somatostatin receptor type 1 [K04217]
132761834: prolactin-releasing peptide receptor-like [K04314]
132761859: P2Y purinoceptor 1-like [K04270]
FSHB (132761863): follitropin subunit beta [K05250]
GAL (132761885): galanin peptides isoform X1 [K05244]
132761886: spexin [K25694]
P2RX3 (132761905): P2X purinoceptor 3 [K05217]
HCRTR2 (132762028): orexin receptor type 2 [K04239]
HTR1E (132762037): 5-hydroxytryptamine receptor 1E [K04153]
CGA (132762038): glycoprotein hormones alpha chain [K08522]
TAAR2 (132762063): trace amine-associated receptor 2 [K05051]
132762064: trace amine-associated receptor 1-like [K05051]
132762078: mas-related G-protein coupled receptor member H-like [K04303]
PNOC (132762152): prepronociceptin [K25696]
PTGER2 (132762176): prostaglandin E2 receptor EP2 subtype [K04259]
132762177: prostaglandin D2 receptor-like [K04332]
132762532: gonadotropin-releasing hormone II receptor-like [K04280]
CHRNA5 (132762589): neuronal acetylcholine receptor subunit alpha-5 isoform X1 [K04807]
CHRNA3 (132762591): neuronal acetylcholine receptor subunit alpha-3 [K04805]
CHRNB4 (132762592): neuronal acetylcholine receptor subunit beta-4 [K04815]
132762611: nicotinic acetylcholine receptor alpha-7 [K04809]
132762612: nicotinic acetylcholine receptor alpha-7 [K04809]
132762737: gonadotropin-releasing hormone II receptor-like [K04280]
132762777: B2 bradykinin receptor-like [K03916]
PGRMC1 (132762836): membrane-associated progesterone receptor component 1 [K17278]
HTR2C (132762879): 5-hydroxytryptamine receptor 2C isoform X1 [K04157]
132762925: gamma-aminobutyric acid receptor subunit epsilon [K05185]
GABRA3 (132762928): gamma-aminobutyric acid receptor subunit alpha-3 [K05175]
132762930: gamma-aminobutyric acid receptor subunit theta [K05192]
132762973: endothelin receptor type B-like [K04198]
132763005: putative P2Y purinoceptor 10 isoform X1 [K04274]
LPAR4 (132763006): lysophosphatidic acid receptor 4 [K04275]
GRIA3 (132763057): glutamate receptor 3 isoform X1 [K05199]
132763120: melatonin receptor type 1C-like [K04285]
132763128: G-protein coupled receptor 83-like [K04210]
AGTR2 (132763132): type-2 angiotensin II receptor [K04167]
132763149: growth hormone secretagogue receptor type 1-like [K04284]
CYSLTR1 (132763150): cysteinyl leukotriene receptor 1 [K04322]
132763161: LOW QUALITY PROTEIN: putative P2Y purinoceptor 10 [K04274]
132763166: phe13-bombesin receptor-like [K04170]
132763194: relaxin receptor 2-like [K04307]
132763220: phe13-bombesin receptor-like [K04170]
132763221: phe13-bombesin receptor-like [K04170]
132763254: neuropeptide FF receptor 2-like [K04240]
P2RX5 (132763400): P2X purinoceptor 5 [K05219]
ADORA2B (132763410): adenosine receptor A2b [K04267]
132763433: transient receptor potential cation channel subfamily V member 1 [K05222]
TMEM97 (132763477): sigma intracellular receptor 2 [K26171]
P2RX1 (132763482): P2X purinoceptor 1 [K05215]
TSHR (132763611): thyrotropin receptor [K04249]
GRIN1 (132763613): glutamate receptor ionotropic, NMDA 1 isoform X1 [K05208]
C5 (132763672): complement C5 [K03994]
132763831: lysophosphatidic acid receptor 1-A-like [K04294]
PAQR6 (132764067): membrane progestin receptor delta [K26169]
CHRNB2 (132764092): neuronal acetylcholine receptor subunit beta-2 [K04813]
132764205: nicotinic acetylcholine receptor alpha-7 [K04809]
CHRM1 (132764264): muscarinic acetylcholine receptor M1 [K04129]
GPHA2 (132764452): glycoprotein hormone alpha-2 [K25483]
RXFP4 (132764556): relaxin-3 receptor 2 [K08398]
HTR6 (132764770): 5-hydroxytryptamine receptor 6 [K04162]
CORT (132764806): cortistatin [K05238]
GABRD (132764888): gamma-aminobutyric acid receptor subunit delta [K05184]
132764931: cortistatin [K05238]
132764966: trypsin-3-like [K01312; EC 3.4.21.4]
132765009: lysophosphatidic acid receptor 6-like [K04273]
132765028: alpha-2C adrenergic receptor-like [K04140]
GABBR1 (132765088): gamma-aminobutyric acid type B receptor subunit 1 [K04615]
132765444: cationic trypsin-3-like [K01312; EC 3.4.21.4]
GPR156 (132765481): probable G-protein coupled receptor 156 [K04617]
132765496: complement component 3 [K03990]
C3 (132765510): complement C3 [K03990]
132765549: urotensin-2 receptor-like [K04241]
GHRL (132765618): appetite-regulating hormone [K05254]
CHRM5 (132765812): muscarinic acetylcholine receptor M5 [K04133]
SCTR (132766281): secretin receptor [K04588]
GRP (132766402): gastrin-releasing peptide isoform X1 [K05224]
132766419: proteinase-activated receptor 1-like [K03914]
RLN2 (132766460): prorelaxin H2 [K22000]
NPFF (132766523): pro-FMRFamide-related neuropeptide FF isoform X1 [K05247]
AVPR2 (132766533): vasopressin V2 receptor [K04228]
132766540: P2Y purinoceptor 11-like [K08387]
RLN3 (132766560): relaxin-3 [K22000]
132766620: G-protein coupled receptor 54-like isoform X1 [K08374]
NPB (132766647): neuropeptide B [K05267]
NMUR2 (132766672): neuromedin-U receptor 2 [K05053]
132766677: lysophosphatidic acid receptor 6-like [K04275]
RXFP3 (132766912): relaxin-3 receptor 1 [K08397]
PRLR (132766922): prolactin receptor [K05081]
PTGER4 (132766945): prostaglandin E2 receptor EP4 subtype [K04261]
GHR (132766957): growth hormone receptor [K05080]
132766987: granzyme A-like [K01352; EC 3.4.21.78]
GZMA (132766988): granzyme A [K01352; EC 3.4.21.78]
HTR1A (132767019): 5-hydroxytryptamine receptor 1A [K04153]
F2RL1 (132767062): proteinase-activated receptor 2 [K04234]
F2R (132767064): proteinase-activated receptor 1 [K03914]
F2RL2 (132767066): proteinase-activated receptor 3 [K04235]
132767085: granzyme A-like [K01352; EC 3.4.21.78]
132767118: granzyme A-like [K01352; EC 3.4.21.78]
S1PR3 (132767283): sphingosine 1-phosphate receptor 3 [K04290]
LPAR1 (132767474): lysophosphatidic acid receptor 1 [K04289]
GRIN3A (132767494): glutamate receptor ionotropic, NMDA 3A [K05213]
132767570: trypsin-like [K01312; EC 3.4.21.4]
132767571: anionic trypsin-like [K01312; EC 3.4.21.4]
132767599: metabotropic glutamate receptor 6-like isoform X1 [K04608]
132767904: P2Y purinoceptor 11-like [K08387]
S1PR2 (132767908): sphingosine 1-phosphate receptor 2 [K04292]
S1PR5 (132767994): sphingosine 1-phosphate receptor 5 [K04295]
132768035: complement component 3 [K03990]
132768036: complement component 3 [K03990]
132768040: complement component 3 [K03990]
132768089: nicotinic acetylcholine receptor alpha-7 [K04809]
CHRNA6 (132768090): neuronal acetylcholine receptor subunit alpha-6 [K04808]
CHRNB3 (132768091): neuronal acetylcholine receptor subunit beta-3 [K04814]
F2 (132768094): prothrombin [K01313; EC 3.4.21.5]
CHRM4 (132768173): muscarinic acetylcholine receptor M4 [K04132]
LPAR2 (132768195): lysophosphatidic acid receptor 2 [K04291]
TAC3 (132768367): tachykinin-3 isoform X1 [K05240]
SSTR2 (132768404): somatostatin receptor type 2 [K04218]
PTGER1 (132768476): prostaglandin E2 receptor EP1 subtype [K04258]
GLP2R (132768550): glucagon-like peptide 2 receptor [K04582]
132768557: urotensin-2 receptor-like [K04241]
GALR2 (132768591): galanin receptor type 2 [K04231]
132768617: melanin-concentrating hormone receptor 1-like [K04320]
GRIN2C (132768646): glutamate receptor ionotropic, NMDA 2C [K05211]
GCGR (132768713): glucagon receptor [K04583]
GABRB2 (132768765): gamma-aminobutyric acid receptor subunit beta-2 isoform X1 [K05181]
GABRA6 (132768766): gamma-aminobutyric acid receptor subunit alpha-6 isoform X1 [K05175]
GABRA1 (132768767): gamma-aminobutyric acid receptor subunit alpha-1 [K05175]
GABRG2 (132768769): gamma-aminobutyric acid receptor subunit gamma-2 isoform X1 [K05186]
HTR4 (132768792): 5-hydroxytryptamine receptor 4 isoform X1 [K04160]
ADRB2 (132768810): beta-2 adrenergic receptor [K04142]
DRD1 (132768830): D(1A) dopamine receptor [K04144]
NR3C1 (132768849): glucocorticoid receptor [K05771]
132768912: neuropeptide Y receptor type 6-like [K04208]
132768945: neuropeptide Y receptor type 2-like [K04205]
132768974: melatonin receptor type 1A-like [K04285]
GLRA1 (132768981): glycine receptor subunit alpha-1 isoform X1 [K05193]
GRIA1 (132768983): glutamate receptor 1 isoform X1 [K05197]
HRH2 (132769019): histamine H2 receptor [K04150]
132769058: alpha-2Da adrenergic receptor-like [K04138]
GRM2 (132769155): metabotropic glutamate receptor 2 [K04605]
HRH1 (132769219): histamine H1 receptor [K04149]
TRH (132769353): thyrotropin releasing hormone [K05253]
OXTR (132769374): oxytocin receptor [K04229]
GRM7 (132769379): metabotropic glutamate receptor 7 isoform X1 [K04609]
132769788: neuromedin-U receptor 1-like [K05052]
132769789: neuromedin-U receptor 1-like [K05052]
SST (132769825): somatostatin [K05237]
P2RY13 (132769849): P2Y purinoceptor 13 [K08388]
132769864: G-protein coupled receptor 35-like [K04276]
132769865: G-protein coupled receptor 35-like [K04276]
132769893: prolactin-releasing peptide receptor-like [K04314]
132769906: D(1) dopamine receptor-like [K05840]
NPY4R2 (132769948): neuropeptide Y receptor type 4-2 [K04206]
132769989: P2Y purinoceptor 8-like isoform X1 [K08386]
132769990: LOW QUALITY PROTEIN: P2Y purinoceptor 8-like [K08386]
GPR83 (132770083): LOW QUALITY PROTEIN: G-protein coupled receptor 83 [K04210]
NPS (132770148): neuropeptide S [K25691]
HTR7 (132770161): 5-hydroxytryptamine receptor 7 [K04163]
NMS (132770222): neuromedin-S [K25690]
CHRNA10 (132770301): neuronal acetylcholine receptor subunit alpha-10 [K04811]
HTR2B (132770388): 5-hydroxytryptamine receptor 2B [K04157]
CHRND (132770404): acetylcholine receptor subunit delta [K04816]
CHRNG (132770405): acetylcholine receptor subunit gamma [K04818]
KNG1 (132770466): kininogen-1 [K03898]
GHSR (132770504): growth hormone secretagogue receptor type 1 [K04284]
CALCB (132770514): calcitonin gene-related peptide 2 isoform X1 [K12332]
P2RY1 (132770580): P2Y purinoceptor 1 [K04270]
P2RY14 (132770587): P2Y purinoceptor 14 [K04299]
AGTR1 (132770615): type-1 angiotensin II receptor [K04166]
PAQR9 (132770629): membrane progestin receptor epsilon [K26170]
ADRA2A (132770952): alpha-2A adrenergic receptor [K04138]
ADRB1 (132770966): beta-1 adrenergic receptor [K04141]
132770997: prolactin-releasing peptide receptor-like [K04314]
132771073: gamma-aminobutyric acid receptor subunit pi [K05189]
NPFFR1 (132771159): neuropeptide FF receptor 1 [K04240]
TACR2 (132771181): substance-K receptor isoform X1 [K04223]
GRID1 (132771230): glutamate receptor ionotropic, delta-1 isoform X1 [K05206]
MLNR (132771254): motilin receptor [K05266]
DRD4 (132771418): D(4) dopamine receptor isoform X1 [K04147]
EDNRB (132771470): endothelin receptor type B [K04198]
HTR2A (132771478): 5-hydroxytryptamine receptor 2A [K04157]
GABRB3 (132771605): gamma-aminobutyric acid receptor subunit beta-3 isoform X1 [K05181]
GABRA5 (132771607): gamma-aminobutyric acid receptor subunit alpha-5 [K05175]
GABRG3 (132771609): gamma-aminobutyric acid receptor subunit gamma-3 isoform X1 [K05186]
GLRA2 (132771681): glycine receptor subunit alpha-2 isoform X1 [K05194]
GRPR (132771697): gastrin-releasing peptide receptor [K04169]
GRIK1 (132771904): glutamate receptor ionotropic, kainate 1 isoform X1 [K05201]
HTR1F (132771945): 5-hydroxytryptamine receptor 1F [K04153]
GABRR3 (132771975): gamma-aminobutyric acid receptor subunit rho-3 [K05190]
DRD3 (132772070): D(3) dopamine receptor [K04146]
GRIA4 (132772191): glutamate receptor 4 isoform X1 [K05200]
MTNR1B (132772236): melatonin receptor type 1B [K04286]
GRM5 (132772244): metabotropic glutamate receptor 5 isoform X1 [K04604]
P2RY2 (132772301): P2Y purinoceptor 2 [K04269]
P2RY6 (132772302): P2Y purinoceptor 6 [K04272]
CCKBR (132772344): gastrin/cholecystokinin type B receptor [K04195]
132772536: lysophosphatidic acid receptor 6-like [K04275]
PDYN (132772564): proenkephalin-B [K15840]
NPBWR2 (132772572): neuropeptides B/W receptor type 2 [K08377]
132772595: P2Y purinoceptor 1-like [K04270]
AVPR1B (132772640): vasopressin V1b receptor [K04227]
INSL5 (132772708): LOW QUALITY PROTEIN: insulin-like peptide INSL5 [K22001]
MC2R (132772808): adrenocorticotropic hormone receptor [K04200]
CRH (132772827): corticoliberin [K05256]
132772884: proto-oncogene Mas-like [K04303]
OPRL1 (132773033): nociceptin receptor [K04216]
CHRNA4 (132773043): neuronal acetylcholine receptor subunit alpha-4 [K04806]
OGFR (132773055): opioid growth factor receptor [K27951]
NTSR1 (132773057): neurotensin receptor type 1 [K04211]
HRH3 (132773065): histamine H3 receptor [K04151]
APLNR (132773067): apelin receptor [K04174]
EDN3 (132773078): endothelin-3 [K05227]
MC3R (132773114): melanocortin receptor 3 [K04201]
132773169: thyrotropin-releasing hormone receptor-like [K04282]
ADORA1 (132773299): adenosine receptor A1 [K04265]
TSHB (132773335): thyrotropin subunit beta [K05251]
MLN (132773386): promotilin [K05265]
132773563: adenosine receptor A3-like [K04268]
GRM4 (132773705): metabotropic glutamate receptor 4 [K04607]
TSPO2 (132773711): translocator protein 2 [K05770, K28974]
LEPR (132774020): leptin receptor [K05062]
PTGER3 (132774041): prostaglandin E2 receptor EP3 subtype [K04260]
PTGFR (132774069): prostaglandin F2-alpha receptor [K04262]
LPAR3 (132774091): lysophosphatidic acid receptor 3 [K04294]
S1PR1 (132774186): sphingosine 1-phosphate receptor 1 [K04288]
GABBR2 (132774484): gamma-aminobutyric acid type B receptor subunit 2 isoform X1 [K04615]
MC4R (132774518): melanocortin receptor 4 [K04202]
EDN1 (132774597): endothelin-1 [K16366]
PRL (132774634): prolactin [K05439]
GALR1 (132774667): galanin receptor type 1 [K04230]
MC5R (132774694): melanocortin receptor 5 [K04203]
ADCYAP1 (132774745): pituitary adenylate cyclase-activating polypeptide isoform X1 [K05262]
NPBWR1 (132774822): neuropeptides B/W receptor type 1 [K05268]
132774823: trace amine-associated receptor 5-like [K05051]
OPRK1 (132774825): kappa-type opioid receptor [K04214]
PENK (132774859): proenkephalin-A [K18832]
TRHR (132775059): thyrotropin-releasing hormone receptor [K04282]
132775146: proto-oncogene Mas-like [K04303]
132775229: proto-oncogene Mas [K04303]
132775329: octopamine receptor-like [K04150]
132775338: type-2 angiotensin II receptor-like [K04167]
132775362: proto-oncogene Mas-like [K04303]
132775387: P2Y purinoceptor 1-like [K04270]
CCKAR (132775401): cholecystokinin receptor type A [K04194]
CHRNA9 (132775439): neuronal acetylcholine receptor subunit alpha-9 [K04810]
NMU (132775448): neuromedin-U isoform X1 [K05249]
132775470: proto-oncogene Mas-like [K04303]
132775515: gonadotropin-releasing hormone [K05252]
132775518: oxytocin-neurophysin 1 [K05243]
UCN3 (132775657): urocortin-3 [K05257]
LYPD6B (132775693): ly6/PLAUR domain-containing protein 6B isoform X1 [K25368]
LYPD6 (132775712): ly6/PLAUR domain-containing protein 6 [K25367]
CHRM2 (132775814): muscarinic acetylcholine receptor M2 [K04130]
PMCH (132775848): pro-MCH [K05229]
SSTR3 (132775912): somatostatin receptor type 3 [K04219]
GALR3 (132775925): galanin receptor type 3 [K04232]
GRIN2B (132776025): glutamate receptor ionotropic, NMDA 2B [K05210]
NTS (132776118): neurotensin/neuromedin N [K05235]
AVPR1A (132776200): vasopressin V1a receptor [K04226]
132776238: mesotocin receptor-like [K04228]
GRM8 (132776288): metabotropic glutamate receptor 8 isoform X1 [K04610]
GCG (132776350): pro-glucagon [K05259]
DRD5 (132776378): D(1B) dopamine receptor [K05840]
C3AR1 (132776389): C3a anaphylatoxin chemotactic receptor [K04009]
ADRA2C (132776399): LOW QUALITY PROTEIN: alpha-2C adrenergic receptor [K04140]
GRM3 (132776491): metabotropic glutamate receptor 3 [K04606]
GABRG1 (132776620): gamma-aminobutyric acid receptor subunit gamma-1 isoform X1 [K05186]
GABRA2 (132776622): gamma-aminobutyric acid receptor subunit alpha-2 isoform X1 [K05175]
132776623: gamma-aminobutyric acid receptor subunit alpha [K05175]
GABRB1 (132776624): gamma-aminobutyric acid receptor subunit beta-1 [K05181]
MTNR1A (132776685): melatonin receptor type 1A [K04285]
GLRA3 (132776724): glycine receptor subunit alpha-3 isoform X1 [K05195]
APELA (132776758): apelin receptor early endogenous ligand [K25355]
NPY5R (132776761): neuropeptide Y receptor type 5 [K04207]
NPY1R (132776763): neuropeptide Y receptor type 1 [K04204]
RXFP1 (132776771): relaxin receptor 1 [K04306]
GRIA2 (132776773): glutamate receptor 2 isoform X1 [K05198]
GLRB (132776775): glycine receptor subunit beta isoform X1 [K05196]
NPY2R (132776784): neuropeptide Y receptor type 2 [K04205]
EDNRA (132776814): endothelin-1 receptor [K04197]
PGRMC2 (132776857): membrane-associated progesterone receptor component 2 [K17278]
QRFPR (132776883): pyroglutamylated RF-amide peptide receptor [K08378]
TACR3 (132776952): neuromedin-K receptor [K04224]
GRID2 (132777000): glutamate receptor ionotropic, delta-2 isoform X1 [K05207]
CHRNA1 (132777070): acetylcholine receptor subunit alpha [K04803]
NPFFR2 (132777084): neuropeptide FF receptor 2 [K08375]
ADRA1D (132777093): alpha-1D adrenergic receptor [K04137]
132777106: 5-hydroxytryptamine receptor 7-like [K04163]
132777280: arginine vasopressin [K05242]
LEP (132777309): leptin [K05424]
SPX (132777340): spexin [K25694]
IAPP (132777342): islet amyloid polypeptide isoform X1 [K08039]
132777367: urotensin-2 receptor-like [K04241]
132777481: membrane progestin receptor epsilon [K26170]
CHRNB1 (132777553): acetylcholine receptor subunit beta [K04812]
CALCRL (132777806): calcitonin gene-related peptide type 1 receptor [K04577]
132777831: urotensin-2 receptor-like [K04241]
GRIN2D (132777870): glutamate receptor ionotropic, NMDA 2D [K05212]
FSHR (132778069): follicle-stimulating hormone receptor [K04247]
132778121: parathyroid hormone\/parathyroid hormone-related peptide receptor-like [K04585]
CRHR1 (132778228): corticotropin-releasing factor receptor 1 isoform X1 [K04578]
THRA (132778266): thyroid hormone receptor alpha [K05547]
NPSR1 (132778560): neuropeptide S receptor [K08376]
PRLH (132778593): prolactin-releasing peptide [K05269]
THRB (132778691): thyroid hormone receptor beta isoform X1 [K08362]
NPVF (132778757): pro-FMRFamide-related neuropeptide VF isoform X1 [K25692]
NPY (132778766): pro-neuropeptide Y [K05232]
TAC1 (132778826): protachykinin-1 isoform X1 [K05239]
CALCR (132778846): calcitonin receptor [K04576]
PTH2R (132778939): parathyroid hormone 2 receptor [K04586]
VIPR2 (132778969): vasoactive intestinal polypeptide receptor 2 [K04590]
HTR5A (132778983): 5-hydroxytryptamine receptor 5A [K04161]
CRHR2 (132779015): corticotropin-releasing factor receptor 2 isoform X1 [K04579]
GHRHR (132779017): growth hormone-releasing hormone receptor [K04584]
ADCYAP1R1 (132779018): pituitary adenylate cyclase-activating polypeptide type I receptor isoform X1 [K04587]
132779027: vasoactive intestinal polypeptide receptor-like [K04589]
PTH1R (132779043): parathyroid hormone/parathyroid hormone-related peptide receptor [K04585]
132779135: octopamine receptor-like [K04150]
CHRNE (132779156): acetylcholine receptor subunit epsilon [K04817]
132779318: leukotriene B4 receptor 2-like [K04297]
LTB4R (132779319): leukotriene B4 receptor 1 [K04296]
132779387: galanin [K05244]
132779432: lutropin subunit beta [K08521]
132779437: peptide YY [K05233]
132779439: gastric inhibitory polypeptide [K05258]
HCRT (132779443): hypocretin neuropeptide precursor [K05246]
132779466: growth hormone [K05438]
CCK (132779753): cholecystokinin [K05226]
132779806: vasoactive intestinal polypeptide receptor 1-like [K04589]
CNR2 (132780100): cannabinoid receptor 2 [K04278]
132780235: gilatoxin-like [K01312; EC 3.4.21.4]
132780298: trypsin-like [K01312; EC 3.4.21.4]
HTR1D (132780317): 5-hydroxytryptamine receptor 1D [K04153]
132780322: mast cell protease 1A-like [K01319; EC 3.4.21.20]
132780323: mast cell protease 1-like [K01319; EC 3.4.21.20]
PTAFR (132780325): platelet-activating factor receptor [K04279]
GRIK3 (132780371): glutamate receptor ionotropic, kainate 3 isoform X1 [K05203]
TBXA2R (132780373): thromboxane A2 receptor [K04264]
P2RX2 (132780387): P2X purinoceptor 2 [K05216]
GIPR (132780554): gastric inhibitory polypeptide receptor [K04580]
OPRD1 (132780589): delta-type opioid receptor [K04213]
132780624: gilatoxin-like [K01312; EC 3.4.21.4]
132780670: galanin receptor 2b-like [K04231]
132780676: trypsin-3-like [K01312; EC 3.4.21.4]
SSTR5 (132780682): somatostatin receptor type 5 [K04221]
132780693: melanin-concentrating hormone receptor 1-like [K04320]
C5AR1 (132780892): C5a anaphylatoxin chemotactic receptor 1 [K04010]
LPAR6 (132780944): lysophosphatidic acid receptor 6 [K04273]
S1PR4 (132781060): sphingosine 1-phosphate receptor 4 [K04293]
GRIN3B (132781154): glutamate receptor ionotropic, NMDA 3B [K05214]
ADORA2A (132781197): adenosine receptor A2a [K04266]
132781242: apelin receptor-like [K04174]
P2RX6 (132781254): P2X purinoceptor 6 [K05221]
P2RX7 (132781324): P2X purinoceptor 7 isoform X1 [K05220]
P2RX4 (132781326): P2X purinoceptor 4 isoform X1 [K05218]
132781475: mast cell protease 1A-like [K01319; EC 3.4.21.20]
132781572: urotensin-2 receptor-like [K04241]
GABRP (132781764): gamma-aminobutyric acid receptor subunit pi [K05189]
132781788: glucagon receptor-like [K04583]
PTGIR (132781827): prostacyclin receptor [K04263]
NPW (132781939): neuropeptide W [K23141]
GRIN2A (132782098): glutamate receptor ionotropic, NMDA 2A [K05209]
TACR1 (132782379): substance-P receptor [K04222]
GRIK4 (132782431): glutamate receptor ionotropic, kainate 4 [K05204]
ADRA1A (132782450): alpha-1A adrenergic receptor [K04135]
ADRB3 (132782466): beta-3 adrenergic receptor [K04143]
132782499: neuropeptide FF receptor 1-like [K04240]
132782552: neuropeptide FF receptor 1-like [K04240]
132782602: D(1) dopamine receptor-like [K05840]
ADRA2B (132782643): alpha-2B adrenergic receptor [K04139]
132782652: D(1) dopamine receptor-like [K05840]
DRD2 (132782664): D(2) dopamine receptor isoform X1 [K04145]
132782752: neuropeptide Y receptor type 1-like [K04206]
132782818: prolactin-releasing peptide receptor-like [K04314]
132783066: galanin receptor type 1-like [K04230]
132783072: leukotriene B4 receptor 1-like [K04296]
132783164: thyrotropin-releasing hormone receptor-like [K04282]
132783339: histamine H3 receptor-like [K04151]

[Compounds on the reference map, across all species]
ATP; ADP; UDP; L-Glutamate; Glycine; L-Aspartate; UTP; beta-Alanine; Adenosine; Taurine; 4-Aminobutanoate; Histamine; Tryptamine; Progesterone; Tyramine; L-Cysteate; L-Noradrenaline; Prostaglandin E2; Prostaglandin F2alpha; 1-Acyl-sn-glycerol 3-phosphate; Prostaglandin D2; Cortisol; Serotonin; L-Adrenaline; Sphinganine 1-phosphate; Prostaglandin I2; Morphine; Melatonin; Thyroxine; Acetylcholine; Leukotriene B4; Leukotriene C4; Thromboxane A2; Triiodothyronine; Dopamine; Octopamine; 2-Acetyl-1-alkyl-sn-glycero-3-phosphocholine; Porphyrin; Leukotriene D4; Leukotriene E4; Sphingosine 1-phosphate; Lipoxin A4; Calcitonin; Anandamide; N-Acetylaspartylglutamate; N-Arachidonyldopamine; N-Oleoyldopamine; 2-Arachidonoylglycerol; Endomorphin-1; Endomorphin-2; Bombesin; L-Homocysteic acid; Palmitoylethanolamide

This pathway is Neuroactive ligand-receptor interaction - Anolis sagrei ordinatus (Brown anole).
KEGG pathway asao04080
Class: Environmental Information Processing > Signaling molecules and interaction
